Organism: Cajanus cajan

Inferred computationally, by protein orthology, from the curated rice pathway; names of forms and residue numbers follow that pathway's proteins.

Steps:

(1) Spermidine synthase
Reaction: Putrescine + dc-AdoMet → MTAD + SPM
Takes place in: cytosol
Catalysed by: spermidine synthase, spermidine synthase activity (EC 2.5.1.16)
Where:
  Putrescine = 1,4-butanediammonium
  dc-AdoMet = S-adenosylmethioninaminium
  MTAD = 5'-S-methyl-5'-thioadenosine
  SPM = spermidine(3+)
  spermidine synthase = any of C.cajan_08820, Homologues of spermidine synthase (LOC_OS07G22600.1)
  Homologues of spermidine synthase (LOC_OS07G22600.1) = any of C.cajan_02467, C.cajan_34731
Follows, from another pathway: N-carbamoylputrescine amidase

Participating genes (3): C.cajan_02467, C.cajan_08820, C.cajan_34731

Pathway: Spermidine biosynthesis
Plant Reactome R-CCA-1119343; GO: spermidine biosynthetic process (GO:0008295)

Parent pathway: Amine and polyamine biosynthesis